Other types of O-glycan biosynthesis - Micromonas commoda
KEGG pathway mis00514
Organism: Micromonas commoda (Eukaryotes > Plants > Green algae > Mamiellophyceae)
Derived from the reference map by orthology, which does not show that the pathway is active here.
Class: Metabolism > Glycan biosynthesis and metabolism

O-linked glycosylation is the attachment of monosaccharides to the hydroxyl groups of amino acids, mostly serine and threonine, and is found in eukaryotes, archaea and bacteria. O-glycans exhibit diverse types of modifications where the innermost monosaccharide is N-acetylgalactosamine (map00512), mannose in mammals (map00515), and others (this map) including N-acetylglucosamine, fucose, glucose, galactose, mannose in yeast and arabinose in plants.

Reactions:
* UDP-N-acetyl-D-glucosamine + [Protein]-L-serine <=> UDP + G12573 (R09304, EC 2.4.1.255). Catalysed by protein O-GlcNAc transferase: MICPUN_78825.

Other genes on the map:
* MICPUN_109168: predicted protein [K20781; EC 2.4.1.-]
* MICPUN_56812: predicted protein [K20782; EC 2.4.2.58]
* MICPUN_60183: predicted protein [K20782; EC 2.4.2.58]
* MICPUN_81420: predicted protein [K20782; EC 2.4.2.58]
* MICPUN_97494: predicted protein [K20782; EC 2.4.2.58]
* MICPUN_101746: glycosyltransferase family 77 protein [K20783; EC 2.4.2.-]
* MICPUN_107680: hypothetical protein [K20783; EC 2.4.2.-]
* MICPUN_60653: glycosyltransferase family 77 protein [K20783; EC 2.4.2.-]
* MICPUN_80159: glycosyltransferase family 77 protein [K20783; EC 2.4.2.-]
* MICPUN_60906: glycosyltransferase family 77 protein [K20784; EC 2.4.2.-]
* MICPUN_61291: glycosyltransferase family 77 protein [K20784; EC 2.4.2.-]
* MICPUN_62282: glycosyltransferase family 77 protein [K20784; EC 2.4.2.-]
* MICPUN_64841: glycosyltransferase family 77 protein [K20784; EC 2.4.2.-]
* MICPUN_66770: hypothetical protein [K20784; EC 2.4.2.-]
* MICPUN_99546: glycosyltransferase family 77 protein [K20784; EC 2.4.2.-]
